# Scf00211.g12700 targets

Organism: Utricularia gibba
Source: PlantRegMap
Method: promoter scan with the factor's binding motif, no further support

Genes with the motif in their promoter (223):
ctg10179.g26607 ctg15654.g27084 ctg17032.g27164 ctg31093.g27806 ctg42677.g28146 ctg56387.g28402 Scf00001.g274 Scf00002.g414 Scf00002.g422 Scf00002.g429 Scf00003.g693 Scf00004.g802 Scf00005.g927 Scf00006.g1117 Scf00007.g1317 Scf00008.g1431 Scf00010.g1594 Scf00011.g1811 Scf00012.g1860 Scf00013.g2009 Scf00015.g2228 Scf00017.g2409 Scf00017.g2441 Scf00020.g2756 Scf00020.g2827
Scf00020.g2840 Scf00021.g2899 Scf00021.g2966 Scf00023.g3160 Scf00023.g3165 Scf00028.g3529 Scf00028.g3548 Scf00028.g3612 Scf00028.g3621 Scf00028.g3622 Scf00029.g3631 Scf00029.g3632 Scf00029.g3696 Scf00034.g4120 Scf00035.g4243 Scf00035.g4244 Scf00035.g4262 Scf00036.g4342 Scf00038.g4531 Scf00041.g4746 Scf00046.g5149 Scf00049.g5348 Scf00049.g5406 Scf00049.g5407 Scf00049.g5417
Scf00050.g5426 Scf00051.g5503 Scf00052.g5570 Scf00055.g5803 Scf00055.g5860 Scf00056.g5868 Scf00056.g5873 Scf00056.g5898 Scf00059.g6134 Scf00061.g6265 Scf00061.g6266 Scf00063.g6420 Scf00068.g6657 Scf00069.g6751 Scf00072.g6875 Scf00078.g7212 Scf00078.g7230 Scf00078.g7236 Scf00081.g7422 Scf00082.g7503 Scf00082.g7513 Scf00084.g7608 Scf00084.g7626 Scf00087.g7772 Scf00090.g7897
Scf00096.g8250 Scf00103.g8620 Scf00104.g8673 Scf00107.g8831 Scf00108.g8838 Scf00113.g9094 Scf00116.g9255 Scf00121.g9486 Scf00121.g9489 Scf00125.g9686 Scf00130.g9897 Scf00132.g9985 Scf00134.g10080 Scf00136.g10141 Scf00139.g10222 Scf00139.g10223 Scf00142.g10363 Scf00148.g10578 Scf00156.g10875 Scf00158.g10943 Scf00160.g11039 Scf00161.g11074 Scf00162.g11113 Scf00163.g11155 Scf00167.g11280
Scf00167.g11288 Scf00168.g11321 Scf00173.g11512 Scf00179.g11668 Scf00184.g11796 Scf00186.g11856 Scf00186.g11857 Scf00188.g11944 Scf00200.g12353 Scf00204.g12466 Scf00204.g12473 Scf00207.g12562 Scf00211.g12678 Scf00215.g12850 Scf00221.g13005 Scf00222.g13052 Scf00224.g13086 Scf00225.g13133 Scf00231.g13319 Scf00233.g13358 Scf00233.g13360 Scf00241.g13557 Scf00244.g13625 Scf00244.g13626 Scf00246.g13692
Scf00261.g14044 Scf00269.g14246 Scf00272.g14335 Scf00274.g14376 Scf00280.g14532 Scf00282.g14579 Scf00294.g14851 Scf00313.g15246 Scf00313.g15248 Scf00326.g15547 Scf00345.g15924 Scf00345.g15925 Scf00347.g15969 Scf00348.g15992 Scf00350.g16018 Scf00351.g16058 Scf00353.g16105 Scf00354.g16127 Scf00357.g16184 Scf00380.g16624 Scf00386.g16740 Scf00388.g16769 Scf00388.g16781 Scf00394.g16892 Scf00397.g16944
Scf00399.g16984 Scf00400.g17024 Scf00400.g17025 Scf00419.g17349 Scf00422.g17394 Scf00430.g17524 Scf00431.g17546 Scf00439.g17702 Scf00441.g17744 Scf00464.g18110 Scf00468.g18169 Scf00469.g18187 Scf00477.g18294 Scf00485.g18433 Scf00495.g18613 Scf00499.g18666 Scf00501.g18694 Scf00504.g18724 Scf00513.g18864 Scf00544.g19277 Scf00560.g19460 Scf00567.g19549 Scf00575.g19661 Scf00590.g19843 Scf00608.g20038
Scf00608.g20042 Scf00608.g20043 Scf00648.g20442 Scf00668.g20651 Scf00668.g20652 Scf00687.g20803 Scf00691.g20856 Scf00735.g21273 Scf00736.g21291 Scf00749.g21401 Scf00778.g21671 Scf00796.g21838 Scf00798.g21845 Scf00802.g21885 Scf00897.g22580 Scf00913.g22678 Scf00918.g22717 Scf00923.g22747 Scf00948.g22891 Scf01004.g23215 Scf01038.g23402 Scf01038.g23403 Scf01039.g23410 Scf01039.g23411 Scf01041.g23420
Scf01060.g23517 Scf01071.g23577 Scf01088.g23662 Scf01130.g23852 Scf01223.g24224 Scf01283.g24406 Scf01399.g24714 Scf01534.g25012 Scf01538.g25019 Scf01564.g25064 Scf01653.g25179 Scf01718.g25269 Scf01770.g25334 Scf02065.g25611 Scf02221.g25722 Scf02640.g25953 Scf02908.g26057 Scf03349.g26198 Scf03698.g26273 Scf04085.g26365 Scf04086.g26366 Scf04379.g26446 Scf04696.g26537
